Vitamins and Cofactor Biosynthesis in Thioflexothrix psekupsii D3
Subsystem of EMBL GEMs Thioflexothrix psekupsii D3, a genome-scale metabolic model of Thioflexothrix psekupsii D3. It holds 5 reactions and 3 genes.
The model file names no subsystems; reactions are grouped by the subsystem or pathway that their identifiers have in BiGG, VMH, KEGG or MetaCyc, so a group may be only a fragment of its pathway.

1. Acyl Carrier Protein Synthase (ACPS), EC 3.6.1.-
   CoA + H2O -> 2 H+ + Pantetheine 4'-phosphate + Adenosine 3',5'-bisphosphate  (cytosol)
   Genes: WP_086487452.1

2. Hydroxymethylpyrimidine kinase (CTP) (HMPK2)
   4-Amino-5-hydroxymethyl-2-methylpyrimidine + CTP -> 4-Amino-2-methyl-5-phosphomethylpyrimidine + CDP + H+  (cytosol)
   Genes: WP_086487644.1

3. Hydroxymethylpyrimidine kinase (UTP) (HMPK3)
   4-Amino-5-hydroxymethyl-2-methylpyrimidine + UTP -> 4-Amino-2-methyl-5-phosphomethylpyrimidine + H+ + UDP  (cytosol)
   Genes: WP_086487644.1

4. Hydroxymethylpyrimidine kinase (GTP) (HMPK4)
   4-Amino-5-hydroxymethyl-2-methylpyrimidine + GTP -> 4-Amino-2-methyl-5-phosphomethylpyrimidine + GDP + H+  (cytosol)
   Genes: WP_086487644.1

5. Phosphopantothenate-cysteine ligase (PPNCL), EC 6.3.2.5
   D-4'-Phosphopantothenate + CTP + L-Cysteine -> N-((R)-4-Phosphopantothenoyl)-L-cysteine + CDP + H+ + Phosphate  (cytosol)
   Genes: WP_086487815.1